phaeogem Chrysoparadoxa australica: sphingolipid biosynthesis (plants)
Organism: Chrysoparadoxa australica
8 reactions and 16 genes.

- a β-D-glucosyl-N-acylsphinganine + dioxygen + 2 a ferrocytochrome b5 + 2 H+ → a β-D-glucosyl-N-acylsphingosine + 2 a ferricytochrome b5 + 2 H2O in the cytosol. RXN-11341, encoded by (C_australica_Contig_2497_3_1 and C_australica_Contig_1087_4_1) or (C_australica_Contig_1228_1_2).
- palmitoyl-CoA + L-serine + H+ → 3-dehydrosphinganine + CO2 + CoA in the cytosol. Palmitoyl-CoA:L-serine C-palmitoyltransferase (decarboxylating), encoded by (C_australica_Contig_255_12_1) or (C_australica_Contig_1071_8_1) or (C_australica_Contig_739_13_1) or (C_australica_Contig_3824_1_1).
- 3-dehydrosphinganine + NADPH + H+ → sphinganine + NADP+ in the cytosol. Sphinganine:NADP+ 3-oxidoreductase, encoded by (C_australica_Contig_304_8_4) or (C_australica_Contig_1154_4_1).
- an acyl-CoA + sphinganine → H+ + a dihydroceramide + CoA in the cytosol. RXN-7792, encoded by (C_australica_Contig_363_2_1 and C_australica_Contig_44_17_1) or (C_australica_Contig_14_2_6).
- a dihydroceramide + dioxygen + 2 a ferrocytochrome b5 + 2 H+ → a (C18)-phytoceramide + H2O + 2 a ferricytochrome b5 in the cytosol. RXN-14250, encoded by (C_australica_Contig_2497_3_1 and C_australica_Contig_1087_4_1) or (C_australica_Contig_1228_1_2).
- dioxygen + 2 H+ + a (C18)-phytoceramide + 2 a ferrocytochrome b5 → an (8E)-4-hydroxysphing-8-enine ceramide + 2 H2O + 2 a ferricytochrome b5 in the cytosol. ceramide II desaturase, encoded by C_australica_Contig_12_44_5.
- sphinganine + dioxygen + 2 a ferrocytochrome b5 + 2 H+ → 2 a ferricytochrome b5 + phytosphingosine + H2O in the cytosol. dihydrospingosine C-4 hydroxylase, encoded by (C_australica_Contig_2497_3_1 and C_australica_Contig_1087_4_1) or (C_australica_Contig_1228_1_2).
- sphinganine + ATP → sphinganine 1-phosphate + ADP + H+ in the cytosol. ATP:sphinganine 1-phosphotransferase, encoded by (C_australica_Contig_19541_1_1) or (C_australica_Contig_505_3_6) or (C_australica_Contig_750_3_1).